Succinyl-CoA degradation in Tursiops truncatus

Class: Ketone metabolism. Proteins placed by automatic annotation (unreviewed entries).

Sub-pathway: acetoacetyl-CoA from succinyl-CoA
Step 1 of 1: 3-oxoacid CoA-transferase (EC 2.8.3.5). Genes: LOC117309379 (A0A6J3QJI2)
  a 3-oxo acid + succinyl-CoA = a 3-oxoacyl-CoA + succinate [RHEA:24564]
Step 1 of 1: 3-oxoacid CoA-transferase (EC 2.8.3.5). Genes: OXCT1 (A0A2U4AXE6)
  a 3-oxo acid + succinyl-CoA = a 3-oxoacyl-CoA + succinate [RHEA:24564]
  acetoacetate + succinyl-CoA = acetoacetyl-CoA + succinate [RHEA:25480]
